7-cyano-7-deazaguanine biosynthesis in Paractinoplanes brasiliensis

Class: Purine metabolism. Proteins placed by automatic annotation (unreviewed entries).

Member: 6-carboxytetrahydropterin synthase (EC 4.1.2.50). Genes: C8E87_6609 (A0A4R6J7S6)
  7,8-dihydroneopterin 3'-triphosphate + H2O = 6-carboxy-5,6,7,8-tetrahydropterin + triphosphate + acetaldehyde + 2 H(+) [RHEA:27966]
